Organism: Streptomyces cinnamoneus. Proteins placed by automatic annotation (unreviewed entries).

Sub-pathway: ppGpp from GTP
Step 1 of 2: GTP diphosphokinase (EC 2.7.6.5). Genes: BLA24_02860 (A0A2G1XPX6)
  GTP + ATP = guanosine 3'-diphosphate 5'-triphosphate + AMP [RHEA:22088]

Pathway: ppGpp biosynthesis (purine metabolism) in Streptomyces cinnamoneus.
